Glycolysis in Roseisalinus antarcticus

Class: Carbohydrate degradation. Proteins placed by automatic annotation (unreviewed entries).

Sub-pathway: D-glyceraldehyde 3-phosphate and glycerone phosphate from D-glucose
Step 2 of 4: glucose-6-phosphate isomerase (EC 5.3.1.9). Genes: pgi (ROA7023_00068, A0A1Y5RFT2)
  alpha-D-glucose 6-phosphate = beta-D-fructose 6-phosphate [RHEA:11816]

Sub-pathway: D-glyceraldehyde 3-phosphate from glycerone phosphate
Step 1 of 1: triose-phosphate isomerase (EC 5.3.1.1). Genes: tpiA (ROA7023_02403, A0A1Y5T1K8)
  D-glyceraldehyde 3-phosphate = dihydroxyacetone phosphate [RHEA:18585]

Sub-pathway: pyruvate from D-glyceraldehyde 3-phosphate
Step 2 of 5: phosphoglycerate kinase (EC 2.7.2.3). Genes: pgk (ROA7023_02425, A0A1Y5T527)
  (2R)-3-phosphoglycerate + ATP = (2R)-3-phospho-glyceroyl phosphate + ADP [RHEA:14801]
Step 3 of 5: phosphoglycerate mutase (2,3-diphosphoglycerate-dependent) (EC 5.4.2.11); phosphoglycerate mutase (2,3-diphosphoglycerate-independent) (EC 5.4.2.12). Genes: gpmI (ROA7023_02660, A0A1Y5T950)
  (2R)-2-phosphoglycerate = (2R)-3-phosphoglycerate [RHEA:15901]
Step 4 of 5: phosphopyruvate hydratase (EC 4.2.1.11). Genes: eno (ROA7023_02756, A0A1Y5TAT8)
  (2R)-2-phosphoglycerate = phosphoenolpyruvate + H2O [RHEA:10164]
Step 5 of 5: pyruvate kinase (EC 2.7.1.40). Genes: ttuE (ROA7023_00611, A0A1Y5RP44)
  pyruvate + ATP = phosphoenolpyruvate + ADP + H(+) [RHEA:18157]

Not placed at a step:
Other members. Genes: fda (ROA7023_02426, A0A1Y5T2X5)
